TCA cycle in Polymorphospora rubra NBRC 101157

Genome GCF_018324255.1 (Actinomycetota); 11 of 16 orthologous groups present.

- GltA, Citrate synthase (COG0372; EC 2.3.3.16): Prubr_RS09845 (WP_212824170.1, 368 aa), Prubr_RS26835 (WP_212817682.1, 282 aa), Prubr_RS33960 (WP_212819494.1, 427 aa)
  oxaloacetate + acetyl-CoA + H2O = citrate + CoA + H(+)
- AcnA, Aconitase A (COG1048; EC 4.2.1.3): Prubr_RS00990 (WP_212820705.1, 930 aa)
  citrate = D-threo-isocitrate
- Icd, Isocitrate dehydrogenase (COG0538; EC 1.1.1.42): Prubr_RS07200 (WP_212822778.1, 405 aa)
  D-threo-isocitrate + NADP(+) = 2-oxoglutarate + CO2 + NADPH
- LeuB, Isocitrate dehydrogenase (COG0473; EC 1.1.1.42): Prubr_RS19070 (WP_212828231.1, 343 aa)
  D-threo-isocitrate + NADP(+) = 2-oxoglutarate + CO2 + NADPH
- SucA, 2-oxoglutarate dehydrogenase complex, dehydrogenase (E1) component (COG0567; EC 1.2.4.2): Prubr_RS17485 (WP_212826752.1, 1272 aa)
  N(6)-[(R)-lipoyl]-L-lysyl-[protein] + 2-oxoglutarate + H(+) = N(6)-[(R)-S(8)-succinyldihydrolipoyl]-L-lysyl-[protein] + CO2
- SucD, Succinyl-CoA synthetase, alpha subunit (COG0074; EC 6.2.1.5): Prubr_RS07250 (WP_212822796.1, 295 aa)
  succinate + ATP + CoA = succinyl-CoA + ADP + phosphate
- SucC, Succinyl-CoA synthetase, beta subunit (COG0045; EC 6.2.1.5): Prubr_RS07255 (WP_212822805.1, 392 aa)
  succinate + ATP + CoA = succinyl-CoA + ADP + phosphate
- SdhA, Succinate dehydrogenase, flavoprotein subunit (COG1053; EC 1.3.5.1): Prubr_RS16930 (WP_212826572.1, 648 aa), Prubr_RS23130 (WP_212816994.1, 646 aa)
  a quinone + succinate = fumarate + a quinol
- SdhB/FrdB, Succinate dehydrogenase, Fe-S protein subunit (COG0479; EC 1.3.5.1): Prubr_RS16925 (WP_212826569.1, 342 aa), Prubr_RS23125 (WP_212816993.1, 251 aa)
  a quinone + succinate = fumarate + a quinol
- FumC, Fumarase hydratase, class II (COG0114; EC 4.2.1.2): Prubr_RS14840 (WP_212825843.1, 469 aa)
  (S)-malate = fumarate + H2O
- Mdh, Malate dehydrogenase (COG0039; EC 1.1.1.37): Prubr_RS07210 (WP_212822782.1, 316 aa)
  (S)-malate + NAD(+) = oxaloacetate + NADH + H(+)
Not found in this genome: AcnB (COG1049), IcdM (COG2838), TtdA (COG1951), FumA (COG1838), AllD (COG2055)
